Organism: Mus musculus (translated from human by orthology)
Evidence: text mining, prediction, high-throughput screens or automatic expansion of pathway diagrams; not curated as such by hand

Text-mined or predicted regulation:
1. Mbd1 induces transcription of [this gene product] [ExTRI; PMID 17634428]
2. Mbd2 (Methyl-CpG-binding domain protein 2) induces transcription of [this gene product] [ExTRI; PMID 17634428]
3. Tfcp2 (Alpha-globin transcription factor CP2) induces transcription of [this gene product] [ExTRI; PMID 17634428]
4. Transcription factors without a cited paper, each regulates transcription of [this gene product]: Bhlhe40, Cebpb, E2f6, Ep300, Fosl2, Foxa1, Foxa2, Hdac2, Hey1, Hnf4a, Hnf4g, Jun, Jund, Maff, Mafk, Myc, Rad21, Rxra, Sin3a, Sp1, Tbp, Tcf4, Usf1, Usf2 [ENCODE-distal]

Target: Magea14
Identifier: Q9D9G4